Nitrate reduction (assimilation) in Nonomuraea jiangxiensis

Class: Nitrogen metabolism. Proteins placed by automatic annotation (unreviewed entries).

Member: assimilatory sulfite reductase (ferredoxin) (EC 1.8.7.1). Genes: SAMN05421869_14739 (A0A1G9U7T6)
  hydrogen sulfide + 6 oxidized [2Fe-2S]-[ferredoxin] + 3 H2O = sulfite + 6 reduced [2Fe-2S]-[ferredoxin] + 7 H(+) [RHEA:23132]
